GDP-alpha-D-mannose biosynthesis in Anopheles coluzzii

Class: Nucleotide-sugar biosynthesis. Proteins placed by automatic annotation (unreviewed entries).

Sub-pathway: alpha-D-mannose 1-phosphate from D-fructose 6-phosphate
Step 1 of 2: mannose-6-phosphate isomerase (EC 5.3.1.8). Genes: ACON000053 (A0A6E8V852)
  D-mannose 6-phosphate = D-fructose 6-phosphate [RHEA:12356]
Step 2 of 2: phosphomannomutase (EC 5.4.2.8). Genes: ACON011353 (A0A6E8W2J6)
  alpha-D-mannose 1-phosphate = D-mannose 6-phosphate [RHEA:11140]

Not placed at a step:
Other members. Genes: ACON001299 (A0A6E8V9R4)
